Organism: Natrinema limicola JCM 13563. Proteins placed by automatic annotation (unreviewed entries).

Sub-pathway: glycine from L-serine
Step 1 of 1: glycine hydroxymethyltransferase (EC 2.1.2.1). Genes: glyA (C476_03913, M0CNB8)
  (6R)-5,10-methylene-5,6,7,8-tetrahydrofolate + glycine + H2O = (6S)-5,6,7,8-tetrahydrofolate + L-serine [RHEA:15481]

Pathway: glycine biosynthesis (amino-acid biosynthesis) in Natrinema limicola JCM 13563.
